Reactions with no subsystem in Rhodococcus opacus (strain B4) (part 1 of 10)
Subsystem of Path2Models BMID000000141993, a genome-scale metabolic model of Rhodococcus opacus (strain B4). It holds 990 reactions and 1273 genes.

1. 3-methyl-2-oxobutanoate:[dihydrolipoyllysine-residue (2-methylpropanoyl)transferase] lipoyllysine 2-oxidoreductase (decarboxylating, acceptor-2-methylpropanoylating) (MNXR48459_i), EC 1.2.4.4
   H(+) + 3-methyl-2-oxobutanoate + Enzyme N6-(lipoyl)lysine <=> CO(2) + [Dihydrolipoyllysine-residue (2-methylpropanoyl)transferase] S-(2-methylpropanoyl)dihydrolipoyllysine  (intracellular)
   Genes: ROP_28430

2. (S)-3-Methyl-2-oxopentanoate:[dihydrolipoyllysine-residue (2-methylpropanoyl)transferase] lipoyllysine 2-oxidoreductase (decarboxylating, acceptor-2-methylpropanoylating) (MNXR48658_i), EC 1.2.4.4
   H(+) + (S)-3-methyl-2-oxovalerate + Enzyme N6-(lipoyl)lysine <=> CO(2) + [Dihydrolipoyllysine-residue (2-methylpropanoyl)transferase] S-(2-methylbutanoyl)dihydrolipoyllysine  (intracellular)
   Genes: ROP_28430

3. 4-methyl-2-oxopentanoate:[dihydrolipoyllysine-residue (2-methylpropanoyl)transferase] lipoyllysine 2-oxidoreductase (decarboxylating, acceptor-2-methylpropanoylating) (MNXR48460_i), EC 1.2.4.4
   H(+) + 4-methyl-2-oxopentanoate + Enzyme N6-(lipoyl)lysine <=> CO(2) + [Dihydrolipoyllysine-residue (2-methylpropanoyl)transferase] S-(3-methylbutanoyl)dihydrolipoyllysine  (intracellular)
   Genes: ROP_28430

4. pyruvate:NAD+ 2-oxidoreductase (CoA-acetylating) (MNXR4132_i), EC 1.2.1.-, 1.2.1.51, 1.2.4.1, 1.8.1.4, 2.3.1.12
   CoA + pyruvate + NAD(+) <=> NADH(2-) + CO(2) + acetyl-CoA(4-)  (intracellular)
   Genes: ROP_09200 or ROP_12780 or ROP_12790 or ROP_12800 or ROP_18580 or ROP_22920 or ROP_24830 or ROP_24840 or ROP_26490 or ROP_28790 or ROP_29090 or ROP_29100 or ROP_29110 or ROP_29120 or ROP_36130 or ROP_56310 or ROP_63230 or ROP_72230 or MetaCyc_GH0Q_799_MONOMER

5. Acetyl-CoA:carbon-dioxide ligase (ADP-forming) (MNXR48676_i), EC 6.4.1.2
   acetyl-CoA(4-) + Carboxybiotin-carboxyl-carrier protein <=> malonyl-CoA(5-) + Holo-[carboxylase]  (intracellular)
   Genes: ROP_26590 or ROP_29700 or ROP_29710 or ROP_50730 or ROP_31190 or ROP_35620 or ROP_61530 or ROP_63450

6. biotin-carboxyl-carrier-protein:carbon-dioxide ligase (ADP-forming) (MNXR48675_i), EC 6.3.4.14
   ATP + bicarbonate + Holo-[carboxylase] <=> Carboxybiotin-carboxyl-carrier protein + ADP + phosphate  (intracellular)
   Genes: ROP_29700 or ROP_31190 or ROP_35620 or ROP_61530 or ROP_63450 or ROP_26590 or ROP_29710 or ROP_50730

7. Tetrahydrosarcinapterin + Acetyl-CoA <=> 5-Methyl-H4SPT + CoA + CO (R10219_i), EC 2.3.1.-
   5,6,7,8-tetrahydrosarcinapterin + acetyl-CoA(4-) <=> 5-methyltetrahydrosarcinapterin(4-) + CoA + carbon monoxide(1+)  (intracellular)
   Genes: ROP_27510 or ROP_27520 or ROP_27560 or ROP_32830 or ROP_32840 or ROP_38560 or ROP_50420 or ROP_50440 or ROP_52770 or ROP_52780 or ROP_52790

8. acetyl-CoA:acetoin O-acetyltransferase (MNXR9077_i), EC 2.3.1.190
   H(+) + NADH(2-) + acetyl-CoA(4-) + acetaldehyde <=> CoA + acetoin + NAD(+)  (intracellular)
   Genes: MetaCyc_GH0Q_2509_MONOMER or MetaCyc_GH0Q_2510_MONOMER

9. 2-Propyn-1-al:NAD+ oxidoreductase (MNXR15207_i), EC 1.2.1.3
   H2O + prop-2-ynal + NAD(+) <=> 2 H(+) + NADH(2-) + propynoate  (intracellular)
   Genes: ROP_25250 or ROP_26940 or ROP_27600 or ROP_28700 or ROP_30750 or ROP_42800 or ROP_47610 or ROP_61390 or ROP_63370 or ROP_71390

10. 2-Oxoglutarate dehydrogenase complex (MNXR595_i), EC 1.2.1.52, 1.2.4.2, 1.8.1.4, 2.3.1.61
   CoA + 2-oxoglutarate + NAD(+) <=> NADH(2-) + CO(2) + succinyl-CoA(5-)  (intracellular)
   Genes: ROP_08780 or ROP_18580 or ROP_21030 or ROP_21040 or ROP_26490 or ROP_29090 or ROP_36120 or ROP_56310 or ROP_63230

11. 2-oxoglutarate:[dihydrolipoyllysine-residue succinyltransferase]-lipoyllysine 2-oxidoreductase (decarboxylating, acceptor-succinylating) (MNXR48458_i), EC 1.2.4.2
   2 H(+) + 2-oxoglutarate + Enzyme N6-(lipoyl)lysine <=> CO(2) + [Dihydrolipoyllysine-residue succinyltransferase] S-succinyldihydrolipoyllysine  (intracellular)
   Genes: ROP_08780 or ROP_18580 or ROP_21030 or ROP_21040 or ROP_26490 or ROP_29090 or ROP_36120 or ROP_56310 or ROP_63230

12. R09094 (MNXR55423_i)
   H(+) + formate <=> CO(2) + H2  (intracellular)
   Genes: ROP_23100 or ROP_27640

13. RXN-13158.c (MNXR5662_i), EC 1.1.1.85
   NAD(+) + (2R,3S)-3-isopropylmalate(2-) <=> NADH(2-) + CO(2) + 4-methyl-2-oxopentanoate  (intracellular)
   Genes: ROP_07140 or ROP_65430 or MetaCyc_GH0Q_718_MONOMER or MetaCyc_GH0Q_6591_MONOMER

14. MNXR61998_i, EC 1.2.4.4
   H(+) + 4-methyl-2-oxopentanoate + an [apo BCAA dehydrogenase E2 protein] N6-lipoyl-L-lysine <=> a [apo BCAA dehydrogenase E2 protein] N6-S-[3-methylbutanoyl]dihydrolipoyl-L-lysine + CO(2)  (intracellular)
   Genes: MetaCyc_GH0Q_1298_MONOMER or MetaCyc_GH0Q_1299_MONOMER or MetaCyc_GH0Q_2937_MONOMER or MetaCyc_GH0Q_2938_MONOMER

15. MNXR37414_i, EC 2.3.1.47
   H(+) + a pimelyl-[acp] + L-alanine zwitterion <=> 8-amino-7-oxononanoic acid zwitterion + CO(2) + holo-[acyl-carrier protein]  (intracellular)
   Genes: MetaCyc_GH0Q_787_MONOMER

16. acyl-ACP:sn-glycerol-3-phosphate 1-O-acyltransferase (MNXR61130_i), EC 2.3.1.15
   sn-glycerol 3-phosphate(2-) + acyl-[acyl-carrier protein] <=> 1-acyl-sn-glycerol 3-phosphate + holo-[acyl-carrier protein]  (intracellular)
   Genes: MetaCyc_GH0Q_5755_MONOMER

17. MNXR63931_i, EC 2.3.1.51
   a 1,2-diacylglycerol-3-phosphate + holo-[acyl-carrier protein] <=> 1-acyl-sn-glycerol 3-phosphate + a 2,3,4-saturated fatty acyl-[acp]  (intracellular)
   Genes: MetaCyc_GH0Q_5754_MONOMER or MetaCyc_GH0Q_6566_MONOMER

18. acyl-ACP:1-acyl-sn-glycerol-3-phosphate 2-O-acyltransferase (MNXR61131_i), EC 2.3.1.51
   a 1,2-diacylglycerol-3-phosphate + holo-[acyl-carrier protein] <=> 1-acyl-sn-glycerol 3-phosphate + acyl-[acyl-carrier protein]  (intracellular)
   Genes: MetaCyc_GH0Q_5754_MONOMER or MetaCyc_GH0Q_6566_MONOMER

19. acyl-[acyl-carrier-protein]:NAD+ oxidoreductase (MNXR56671_i), EC 1.3.1.9
   H(+) + NADH(2-) + a trans-2-enoyl-[acyl-carrier protein] <=> NAD(+) + acyl-[acyl-carrier protein]  (intracellular)
   Genes: MetaCyc_GH0Q_7058_MONOMER

20. RXN-13835
   acyl-[acyl-carrier protein] + a reduced flavodoxin + dioxygen <=> a 7-hydroxy-long-chain acyl-[acp]: + an oxidized flavodoxin + H2O  (intracellular)

21. MNXR20356_i, EC 1.18.1.2
   H(+) + an oxidized flavodoxin + NADPH <=> a reduced flavodoxin + NADP(+)  (intracellular)
   Genes: MetaCyc_GH0Q_1652_MONOMER or MetaCyc_GH0Q_1819_MONOMER or MetaCyc_GH0Q_1843_MONOMER or MetaCyc_GH0Q_1979_MONOMER or MetaCyc_GH0Q_5217_MONOMER

22. RXN-13837
   7-oxoheptanoyl-[acyl-carrier-protein]: + an oxidized flavodoxin + H2O <=> a pimelyl-[acp] + a reduced flavodoxin + H(+)  (intracellular)

23. MNXR21513_i, EC 3.1.1.85
   H(+) + a pimelyl-[acp] + methanol <=> a pimelyl-[acp] methyl ester + H2O  (intracellular)

24. MNXR21512_i, EC 1.3.1.10
   H(+) + an enoylpimelyl-[acp] methyl ester + NADPH <=> a pimelyl-[acp] methyl ester + NADP(+)  (intracellular)

25. mycothiol:NADP+ oxidoreductase (MNXR16266_i), EC 1.8.1.15
   H(+) + mycothione + NADPH <=> NADP(+) + 2 mycothiol  (intracellular)
   Genes: MetaCyc_GH0Q_6695_MONOMER

26. MNXR24554_i
   mycothione + 2 H2O <=> hydrogen peroxide + 2 mycothiol  (intracellular)

27. MNXR22760_i, EC 1.1.1.306
   formaldehyde + mycothiol <=> S-(hydroxymethyl)mycothiol  (intracellular)

28. reduced-riboflavin:NADP+ oxidoreductase (MNXR2261_i), EC 1.5.1.30, 1.5.1.41
   2 H(+) + riboflavin + NADPH <=> H(+) + reduced riboflavin + NADP(+)  (intracellular)
   Genes: MetaCyc_GH0Q_543_MONOMER

29. N,N-dimethylaniline,NADPH:oxygen oxidoreductase(N-oxide-forming) (MNXR7112_i), EC 1.14.13.8
   H2O + N,N-dimethylaniline N-oxide + NADP(+) <=> H(+) + dioxygen + N,N-dimethylaniline + NADPH  (intracellular)
   Genes: MetaCyc_GH0Q_2552_MONOMER or MetaCyc_GH0Q_4246_MONOMER or MetaCyc_GH0Q_5318_MONOMER or MetaCyc_GH0Q_5639_MONOMER or MetaCyc_GH0Q_6114_MONOMER

30. MNXR61914_i, EC 1.9.3.1
   2 H2O + 4 ferricytochrome c <=> 4 a reduced c-type cytochrome + dioxygen  (intracellular)
   Genes: MetaCyc_GH0Q_83_MONOMER or MetaCyc_GH0Q_863_MONOMER or MetaCyc_GH0Q_869_MONOMER or MetaCyc_GH0Q_870_MONOMER or MetaCyc_GH0Q_4183_MONOMER or MetaCyc_GH0Q_6547_MONOMER or MetaCyc_GH0Q_7587_MONOMER

31. MNXR61471_i, EC 1.7.2.2
   7 H(+) + nitrite + 6 a reduced c-type cytochrome <=> NH4(+) + 2 H2O + 6 ferricytochrome c  (intracellular)

32. MNXR64192_i, EC 1.8.2.1
   H2O + 2 ferricytochrome c + HSO(3)(-) <=> 2 a reduced c-type cytochrome + sulfate  (intracellular)
   Genes: MetaCyc_GH0Q_42_MONOMER or MetaCyc_GH0Q_43_MONOMER or MetaCyc_GH0Q_1285_MONOMER

33. aryl-sulfate sulfohydrolase (MNXR59230_i), EC 3.1.6.1
   H(+) + phenol + sulfate <=> aryl sulfate + H2O  (intracellular)
   Genes: MetaCyc_GH0Q_998_MONOMER or MetaCyc_GH0Q_4133_MONOMER or MetaCyc_GH0Q_1702_MONOMER or MetaCyc_GH0Q_2907_MONOMER or MetaCyc_GH0Q_3418_MONOMER or MetaCyc_GH0Q_3691_MONOMER or MetaCyc_GH0Q_4234_MONOMER or MetaCyc_GH0Q_4521_MONOMER

34. MNXR20355_i
   H(+) + 2 H(+) + 2 Fe(2+) + sulfate <=> 2 Fe(3+) + H2O + HSO(3)(-)  (intracellular)
   Genes: MetaCyc_GH0Q_42_MONOMER or MetaCyc_GH0Q_43_MONOMER or MetaCyc_GH0Q_1285_MONOMER

35. MNXR22215_i
   2 Fe(2+) + 2 dioxygen <=> 2 Fe(3+) + 2 superoxide  (intracellular)

36. MNXR62621_i
   H(+) + Fe(2+) + hydrogen peroxide <=> Fe(3+) + H2O + hydroxyl  (intracellular)

37. MNXR62372_i
   H(+) + 8-oxo-dGTP <=> dGTP(3-) + hydroxyl  (intracellular)

38. MNXR62371_i
   H(+) + 8-oxo-GTP <=> GTP + hydroxyl  (intracellular)

39. MNXR24366_i
   H2O + dGTP(3-) + an oxidized flavodoxin <=> a reduced flavodoxin + GTP  (intracellular)

40. RXN-13991
   a 7,8-dihydroxy-long-chain acyl-[acp]: + dioxygen + a reduced flavodoxin <=> 7-oxoheptanoyl-[acyl-carrier-protein]: + an n-alkanal + 2 H2O + an oxidized flavodoxin  (intracellular)

41. RXN-13834
   acyl-[acyl-carrier protein] + 2 a reduced flavodoxin + 3 dioxygen <=> a pimelyl-[acp] + an n-alkanal + 2 an oxidized flavodoxin + 3 H2O + H(+)  (intracellular)

42. RXN-13836
   a 7-hydroxy-long-chain acyl-[acp]: + a reduced flavodoxin + dioxygen <=> a 7,8-dihydroxy-long-chain acyl-[acp]: + an oxidized flavodoxin + H2O  (intracellular)

43. MNXR24365_i
   H2O + dATP + an oxidized flavodoxin <=> ATP + a reduced flavodoxin  (intracellular)

44. MNXR24363_i
   H2O + dCTP(3-) + an oxidized flavodoxin <=> a reduced flavodoxin + CTP(3-)  (intracellular)

45. MNXR24364_i
   H2O + an oxidized flavodoxin + dUTP(3-) <=> UTP (3-) + a reduced flavodoxin  (intracellular)

46. MNXR24870_i, EC 2.7.7.59
   diphosphate(3-) + a uridylylated PII protein <=> a PII protein + UTP (3-)  (intracellular)
   Genes: MetaCyc_GH0Q_6634_MONOMER

47. MNXR14429_i, EC 3.1.3.2, 3.6.1.29, 3.6.1.5
   H(+) + 2 H(+) + UMP(2-) + 2 phosphate <=> UTP (3-) + 2 H2O  (intracellular)

48. MNXR63932_i, EC 2.7.7.41
   H(+) + a 1,2-diacylglycerol-3-phosphate + CTP(3-) <=> diphosphate(3-) + a CDP-2,3,4-saturated-diacylglycerol  (intracellular)
   Genes: MetaCyc_GH0Q_6666_MONOMER

49. MNXR20784_i, EC 6.3.4.5
   H(+) + canavaninosuccinate + diphosphate(3-) + AMP <=> O-ureidohomoserine + ATP + L-aspartate(1-)  (intracellular)
   Genes: MetaCyc_GH0Q_685_MONOMER

50. MNXR36924_i, EC 3.4.13.21
   an L-amino acid + L-aspartate(1-) <=> a dipetide with aspartate at N-terminal + H2O  (intracellular)
   Genes: MetaCyc_GH0Q_4565_MONOMER

51. Deoxynucleoside triphosphate:DNA deoxynucleotidyltransferase (MNXR59141_i), EC 2.7.7.31, 2.7.7.49, 2.7.7.7
   2'-deoxyribonucleoside triphosphate + DNA <=> diphosphate(3-) + DNA  (intracellular)
   Genes: MetaCyc_GH0Q_7447_MONOMER or MetaCyc_GH0Q_545_MONOMER or MetaCyc_GH0Q_2912_MONOMER or MetaCyc_GH0Q_4583_MONOMER or MetaCyc_GH0Q_7983_MONOMER or MetaCyc_GH0Q_5208_MONOMER or MetaCyc_GH0Q_723_MONOMER or MetaCyc_GH0Q_802_MONOMER or MetaCyc_GH0Q_810_MONOMER or MetaCyc_GH0Q_1108_MONOMER or MetaCyc_GH0Q_1419_MONOMER or MetaCyc_GH0Q_2068_MONOMER or MetaCyc_GH0Q_3508_MONOMER or MetaCyc_GH0Q_4159_MONOMER or MetaCyc_GH0Q_4298_MONOMER or MetaCyc_GH0Q_6332_MONOMER

52. MNXR61655_i, EC 3.1.26.4
   H2O + a RNA-DNA hybrid <=> DNA + a nucleoside monophosphate  (intracellular)
   Genes: MetaCyc_GH0Q_912_MONOMER or MetaCyc_GH0Q_2009_MONOMER or MetaCyc_GH0Q_6646_MONOMER

53. MNXR38001_i, EC 3.1.13.5
   a tRNA precursor with a 5' extension and a short 3' extension <=> a tRNA precursor with a 5' extension + a nucleoside monophosphate  (intracellular)
   Genes: MetaCyc_GH0Q_6889_MONOMER

54. MNXR24308_i, EC 3.1.26.5
   a tRNA precursor with a 5' extension <=> a single-stranded RNA + an uncharged tRNA  (intracellular)
   Genes: MetaCyc_GH0Q_131_MONOMER or MetaCyc_GH0Q_903_MONOMER or MetaCyc_GH0Q_1045_MONOMER or MetaCyc_GH0Q_3243_MONOMER or MetaCyc_GH0Q_6347_MONOMER or MetaCyc_GH0Q_6889_MONOMER or MetaCyc_GH0Q_3505_MONOMER

55. MNXR19665_i, EC 3.1.26.5
   a tRNA precursor with a 5' extension and a short 3' extension <=> a single-stranded RNA + a tRNA precursor with a short 3' extension  (intracellular)
   Genes: MetaCyc_GH0Q_131_MONOMER or MetaCyc_GH0Q_903_MONOMER or MetaCyc_GH0Q_1045_MONOMER or MetaCyc_GH0Q_3243_MONOMER or MetaCyc_GH0Q_6347_MONOMER or MetaCyc_GH0Q_6889_MONOMER or MetaCyc_GH0Q_3505_MONOMER

56. MNXR19663_i, EC 3.1.26.3
   RNase III mRNA processing substrate <=> RNase III processing product mRNA + 2 a single-stranded RNA  (intracellular)
   Genes: MetaCyc_GH0Q_131_MONOMER or MetaCyc_GH0Q_903_MONOMER or MetaCyc_GH0Q_1045_MONOMER or MetaCyc_GH0Q_3243_MONOMER or MetaCyc_GH0Q_6347_MONOMER or MetaCyc_GH0Q_6889_MONOMER or MetaCyc_GH0Q_6624_MONOMER

57. MNXR24321_i, EC 3.1.26.12
   RNase E mRNA processing substrate <=> RNase E processing product mRNA + a single-stranded RNA  (intracellular)
   Genes: MetaCyc_GH0Q_131_MONOMER or MetaCyc_GH0Q_903_MONOMER or MetaCyc_GH0Q_1045_MONOMER or MetaCyc_GH0Q_3243_MONOMER or MetaCyc_GH0Q_6347_MONOMER or MetaCyc_GH0Q_6889_MONOMER

58. MNXR19661_i, EC 3.1.26.12
   RNase E degradation substrate mRNA <=> a single-stranded RNA  (intracellular)
   Genes: MetaCyc_GH0Q_131_MONOMER or MetaCyc_GH0Q_903_MONOMER or MetaCyc_GH0Q_1045_MONOMER or MetaCyc_GH0Q_3243_MONOMER or MetaCyc_GH0Q_6347_MONOMER or MetaCyc_GH0Q_6889_MONOMER

59. MNXR24322_i, EC 3.1.26.12
   5S rRNA + 2 a single-stranded RNA <=> 9S rRNA  (intracellular)
   Genes: MetaCyc_GH0Q_131_MONOMER or MetaCyc_GH0Q_903_MONOMER or MetaCyc_GH0Q_1045_MONOMER or MetaCyc_GH0Q_3243_MONOMER or MetaCyc_GH0Q_6347_MONOMER or MetaCyc_GH0Q_6889_MONOMER

60. MNXR24323_i, EC 3.1.26.12
   RNase G degradation substrate mRNA <=> 2 a single-stranded RNA  (intracellular)
   Genes: MetaCyc_GH0Q_131_MONOMER or MetaCyc_GH0Q_903_MONOMER or MetaCyc_GH0Q_1045_MONOMER or MetaCyc_GH0Q_3243_MONOMER or MetaCyc_GH0Q_6347_MONOMER or MetaCyc_GH0Q_6889_MONOMER

61. MNXR38002_i, EC 3.1.13.5
   a tRNA precursor with a short 3' extension <=> an uncharged tRNA + a nucleoside monophosphate  (intracellular)
   Genes: MetaCyc_GH0Q_6889_MONOMER

62. MNXR38000_i, EC 2.7.7.56
   ribonucleoside diphosphate + an uncharged tRNA <=> a tRNA precursor with a short 3' extension + phosphate  (intracellular)
   Genes: MetaCyc_GH0Q_3485_MONOMER or MetaCyc_GH0Q_1156_MONOMER

63. MNXR37944_i, EC 3.1.13.1
   a tRNA precursor with a 5' extension and a long 3' trailer <=> a tRNA precursor with a 5' extension + a nucleoside monophosphate  (intracellular)
   Genes: MetaCyc_GH0Q_903_MONOMER

64. MNXR37999_i, EC 2.7.7.56
   ribonucleoside diphosphate + a tRNA precursor with a 5' extension <=> a tRNA precursor with a 5' extension and a short 3' extension + phosphate  (intracellular)
   Genes: MetaCyc_GH0Q_3485_MONOMER or MetaCyc_GH0Q_1156_MONOMER

65. MNXR24313_i, EC 3.1.26.12
   a polycistronic tRNA precursor <=> a tRNA precursor with a 5' extension and a short 3' extension + a polycistronic tRNA precursor  (intracellular)
   Genes: MetaCyc_GH0Q_131_MONOMER or MetaCyc_GH0Q_903_MONOMER or MetaCyc_GH0Q_1045_MONOMER or MetaCyc_GH0Q_3243_MONOMER or MetaCyc_GH0Q_6347_MONOMER or MetaCyc_GH0Q_6889_MONOMER

66. MNXR37998_i, EC 3.1.13.1
   a tRNA precursor with a 5' extension and a long 3' trailer <=> a tRNA precursor with a 5' extension and a short 3' extension + a nucleoside monophosphate  (intracellular)
   Genes: MetaCyc_GH0Q_131_MONOMER or MetaCyc_GH0Q_903_MONOMER or MetaCyc_GH0Q_1045_MONOMER or MetaCyc_GH0Q_3243_MONOMER or MetaCyc_GH0Q_6347_MONOMER or MetaCyc_GH0Q_6889_MONOMER

67. MNXR36846_i, EC 3.1.11.2
   DNA <=> DNA + a nucleoside monophosphate  (intracellular)
   Genes: MetaCyc_GH0Q_414_MONOMER or MetaCyc_GH0Q_1918_MONOMER or MetaCyc_GH0Q_6345_MONOMER

68. MNXR36848_i, EC 3.1.13.1
   a nucleoside monophosphate <=> RNase II degradation substrate mRNA  (intracellular)
   Genes: MetaCyc_GH0Q_131_MONOMER or MetaCyc_GH0Q_903_MONOMER or MetaCyc_GH0Q_1045_MONOMER or MetaCyc_GH0Q_3243_MONOMER or MetaCyc_GH0Q_6347_MONOMER or MetaCyc_GH0Q_6889_MONOMER

69. MNXR61637_i, EC 3.1.11.6
   H2O + single-stranded DNA <=> a single-stranded oligodeoxyribonucleotide + a nucleoside monophosphate  (intracellular)
   Genes: MetaCyc_GH0Q_5975_MONOMER or MetaCyc_GH0Q_5976_MONOMER

70. MNXR61639_i, EC 3.1.13.3
   H2O + oligonucleotide <=> a nucleoside monophosphate  (intracellular)
   Genes: MetaCyc_GH0Q_1141_MONOMER

71. 3',5'-Cyclic-nucleotide 5'-nucleotidohydrolase (MNXR35830_i), EC 3.1.4.17
   H(+) + a nucleoside monophosphate <=> a nucleoside 3',5'-cyclic phosphate + H2O  (intracellular)
   Genes: MetaCyc_GH0Q_1374_MONOMER or MetaCyc_GH0Q_3722_MONOMER

72. MNXR36946_i, EC 3.6.1.19
   H2O + ribonucleoside triphosphate <=> H(+) + diphosphate(3-) + a nucleoside monophosphate  (intracellular)
   Genes: MetaCyc_GH0Q_3486_MONOMER or MetaCyc_GH0Q_5870_MONOMER or MetaCyc_GH0Q_6038_MONOMER or MetaCyc_GH0Q_6603_MONOMER

73. MNXR21418_i, EC 2.7.7.80
   a carboxy-adenylated small subunit of molybdopterin synthase + diphosphate(3-) <=> a small subunit of molybdopterin synthase + ATP  (intracellular)

74. MNXR63500_i, EC 2.8.1.12
   2 a small subunit of molybdopterin synthase + molybdopterin(3-) <=> 2 a thiocarboxylated small subunit of molybdopterin synthase + precursor Z + H2O  (intracellular)
   Genes: MetaCyc_GH0Q_6528_MONOMER or MetaCyc_GH0Q_6532_MONOMER

75. MNXR22178_i, EC 2.8.1.11
   a carboxy-adenylated small subunit of molybdopterin synthase + an [L-cysteine desulfurase]-S-sulfanyl-L-cysteine <=> a thiocarboxylated small subunit of molybdopterin synthase + AMP + an L-cysteine desulfurase  (intracellular)

76. MNXR22265_i
   AMP + an L-cysteine desulfurase + a thiocarboxy-adenylated-[ThiS-Protein] <=> an [L-cysteine desulfurase]-S-sulfanyl-L-cysteine + a carboxy-adenylated-[ThiS sulfur-carrier protein]  (intracellular)

77. MNXR24160_i, EC 2.8.1.7
   L-cysteine zwitterion + an L-cysteine desulfurase <=> L-alanine zwitterion + an [L-cysteine desulfurase]-S-sulfanyl-L-cysteine  (intracellular)
   Genes: MetaCyc_GH0Q_4008_MONOMER or MetaCyc_GH0Q_4338_MONOMER or MetaCyc_GH0Q_6567_MONOMER or MetaCyc_GH0Q_7043_MONOMER

78. MNXR49618_i
   an L-cysteine desulfurase + S-sulfanyl-[acceptor] <=> an [L-cysteine desulfurase]-S-sulfanyl-L-cysteine + a sulfur acceptor  (intracellular)
   Genes: MetaCyc_GH0Q_4008_MONOMER or MetaCyc_GH0Q_4338_MONOMER or MetaCyc_GH0Q_6567_MONOMER or MetaCyc_GH0Q_7043_MONOMER

79. MNXR62633_i, EC 2.8.1.7
   H(+) + L-cysteine zwitterion + a sulfur acceptor <=> L-alanine zwitterion + S-sulfanyl-[acceptor]  (intracellular)
   Genes: MetaCyc_GH0Q_4008_MONOMER or MetaCyc_GH0Q_4338_MONOMER or MetaCyc_GH0Q_6567_MONOMER or MetaCyc_GH0Q_7043_MONOMER

80. MNXR49040_i, EC 2.8.1.6
   H(+) + biotin + 2 5'-deoxyadenosine + 2 L-methionine zwitterion + an unsulfurated sulfur acceptor <=> dethiobiotin(1-) + 2 S-adenosyl-L-methionine + S-sulfanyl-[acceptor]  (intracellular)
   Genes: MetaCyc_GH0Q_775_MONOMER

81. MNXR49860_i, EC 2.8.1.-
   H(+) + S-adenosyl-L-homocysteine + 5'-deoxyadenosine + L-methionine zwitterion + an unsulfurated sulfur acceptor + 2-methylthio-N-6-isopentyl adenosine-37 tRNA <=> 2 S-adenosyl-L-methionine + N-6-isopentyl adenosine-37 tRNA + S-sulfanyl-[acceptor]  (intracellular)
   Genes: MetaCyc_GH0Q_6352_MONOMER or MetaCyc_GH0Q_6807_MONOMER

82. MNXR57577_i, EC 4.1.99.17
   3 H(+) + 5'-deoxyadenosine + formate + L-methionine zwitterion + 4-amino-2-methyl-5-phosphonatomethylpyrimidine(2-) + carbon monoxide <=> S-adenosyl-L-methionine + 5-amino-1-(5-phosphonato-D-ribosyl)imidazol-3-ium  (intracellular)
   Genes: MetaCyc_GH0Q_1921_MONOMER

83. S-adenosyl-L-methionine:chloride adenosyltransferase (MNXR9234_i), EC 2.5.1.94
   5'-chloro-5'-deoxyadenosine + L-methionine zwitterion <=> S-adenosyl-L-methionine + Cl(-)  (intracellular)

84. S-adenosyl-L-methionine:fluoride adenosyltransferase (MNXR8095_i), EC 2.5.1.63
   5'-deoxy-5'-fluoroadenosine + L-methionine zwitterion <=> S-adenosyl-L-methionine + fluoride  (intracellular)

85. MNXR24845_i, EC 2.1.1.33
   S-adenosyl-L-homocysteine + N7-methylguanine46 in tRNA <=> guanine46 in tRNA + S-adenosyl-L-methionine  (intracellular)
   Genes: MetaCyc_GH0Q_5269_MONOMER

86. RXN-13826
   precorrin-7: C44H52N4O14 + S-adenosyl-L-methionine <=> precorrin-8X(7-) + S-adenosyl-L-homocysteine + 2 H(+)  (intracellular)
   Genes: MetaCyc_GH0Q_565_MONOMER

87. RXN-13824
   precorrin-6B + S-adenosyl-L-methionine <=> precorrin-7: C44H52N4O14 + S-adenosyl-L-homocysteine + CO(2) + 3 H(+)  (intracellular)
   Genes: MetaCyc_GH0Q_565_MONOMER

88. MNXR37817_i, EC 2.1.1.133
   S-adenosyl-L-homocysteine + cobalt-precorrin-5A <=> S-adenosyl-L-methionine + cobalt-precorrin-4  (intracellular)
   Genes: MetaCyc_GH0Q_564_MONOMER

89. MNXR37816_i, EC 2.1.1.131
   H(+) + S-adenosyl-L-methionine + cobalt-precorrin-3 <=> S-adenosyl-L-homocysteine + cobalt-precorrin-4  (intracellular)

90. MNXR49698_i, EC 2.1.1.-
   S-adenosyl-L-homocysteine + a methylated methyl acceptor <=> S-adenosyl-L-methionine + a demethylated methyl acceptor  (intracellular)

91. MNXR63990_i, EC 2.8.1.8
   2 5'-deoxyadenosine + 2 L-methionine zwitterion + a [lipoyl-carrier protein] N6-lipoyl-L-lysine <=> 2 S-adenosyl-L-methionine + a [lipoyl-carrier protein] N6-octanoyl-L-lysine + 2 hydrogen sulfide  (intracellular)
   Genes: MetaCyc_GH0Q_886_MONOMER or MetaCyc_GH0Q_2676_MONOMER

92. MNXR63877_i
   ATP + octanoate + lipoylprotein <=> diphosphate(3-) + AMP + a [lipoyl-carrier protein] N6-octanoyl-L-lysine  (intracellular)
   Genes: MetaCyc_GH0Q_7274_MONOMER or MetaCyc_GH0Q_7275_MONOMER or MetaCyc_GH0Q_7276_MONOMER

93. MNXR62756_i, EC 2.3.1.-
   a [glycine-cleavage complex H protein] N6-octanoyl-L-lysine + lipoylprotein <=> a [lipoyl-carrier protein] N6-octanoyl-L-lysine + glycine cleavage system lipoyl carrier  (intracellular)

94. MNXR63989_i, EC 2.3.1.181
   an octanoyl-[acp] + lipoylprotein <=> a [lipoyl-carrier protein] N6-octanoyl-L-lysine + holo-[acyl-carrier protein]  (intracellular)
   Genes: MetaCyc_GH0Q_885_MONOMER

95. MNXR64016_i, EC 2.3.1.179
   a cis,cis-delta13,31-C50:2-[acp] + a malonyl-[acp] <=> a cis,cis-delta15,33-3-oxo-C52:2-[acp] + CO(2) + holo-[acyl-carrier protein]  (intracellular)
   Genes: MetaCyc_GH0Q_931_MONOMER or MetaCyc_GH0Q_1252_MONOMER

96. MNXR64017_i, EC 1.1.1.100
   H(+) + a cis,cis-delta15,33-3-oxo-C52:2-[acp] + NADPH <=> a cis,cis-delta15,33-3-hydroxy C52:2-[acp] + NADP(+)  (intracellular)
   Genes: MetaCyc_GH0Q_1341_MONOMER or MetaCyc_GH0Q_1816_MONOMER or MetaCyc_GH0Q_2082_MONOMER or MetaCyc_GH0Q_2392_MONOMER or MetaCyc_GH0Q_2751_MONOMER or MetaCyc_GH0Q_4434_MONOMER or MetaCyc_GH0Q_4620_MONOMER or MetaCyc_GH0Q_4697_MONOMER or MetaCyc_GH0Q_5292_MONOMER or MetaCyc_GH0Q_7057_MONOMER

97. MNXR12304_i, EC 1.14.13.8
   nicotine N(1')-oxide + H2O + NADP(+) <=> (S)-nicotine + dioxygen + NADPH  (intracellular)
   Genes: MetaCyc_GH0Q_2552_MONOMER or MetaCyc_GH0Q_4246_MONOMER or MetaCyc_GH0Q_5318_MONOMER or MetaCyc_GH0Q_5639_MONOMER or MetaCyc_GH0Q_6114_MONOMER

98. MNXR56691_i, EC 1.5.99.4
   (S)-6-hydroxynicotinium(1+) + AH2 <=> (S)-nicotine + H2O + an oxidized electron acceptor  (intracellular)
   Genes: MetaCyc_GH0Q_2781_MONOMER or MetaCyc_GH0Q_2782_MONOMER or MetaCyc_GH0Q_2783_MONOMER

99. MNXR62777_i, EC 1.3.99.-
   H(+) + AH2 + N-methylmyosmine <=> (S)-nicotine + an oxidized electron acceptor  (intracellular)

100. succinate:acceptor oxidoreductase (MNXR56677_i), EC 1.3.99.1
   AH2 + fumarate(2-) <=> succinate(2-) + an oxidized electron acceptor  (intracellular)
   Genes: ROP_07750 or ROP_07760 or ROP_20260 or ROP_24960 or ROP_63040 or ROP_63050 or ROP_63060 or ROP_63070 or MetaCyc_GH0Q_67_MONOMER or MetaCyc_GH0Q_780_MONOMER or MetaCyc_GH0Q_781_MONOMER or MetaCyc_GH0Q_6350_MONOMER or MetaCyc_GH0Q_6351_MONOMER or MetaCyc_GH0Q_6353_MONOMER

101. MNXR62089_i, EC 1.1.99.-
   octan-1-ol + an oxidized electron acceptor <=> AH2 + octanal  (intracellular)

102. MNXR62455_i
   AH2 + 3-(cyclohexa-1,3-dien-1-yl)-2-oxopropanoate <=> an oxidized electron acceptor + 3-[(1S)-cyclohex-3-en-1-yl)]-2-oxopropanoate  (intracellular)

103. MNXR62454_i
   AH2 + prephenate <=> dehydroprephenate + an oxidized electron acceptor  (intracellular)

104. MNXR21674_i
   H(+) + dehydroprephenate <=> CO(2) + H2O + 3-(cyclohexa-1,3-dien-1-yl)-2-oxopropanoate  (intracellular)

105. R03758 (MNXR731_i), EC 1.1.1.103
   2 H(+) + L-2-amino-3-oxobutanoate <=> ammonioacetone + CO(2)  (intracellular)

106. MNXR62457_i
   H(+) + 2 CoA + CO(2) + salinosporamide A <=> chloroethylmalonyl-CoA + L-3-cyclohex-2'-enylalanine + acetyl-CoA(4-)  (intracellular)

107. MNXR21672_i, EC 1.1.1.-
   NADH(2-) + 4-chloro-crotonyl-CoA + CO(2) <=> chloroethylmalonyl-CoA + NAD(+)  (intracellular)

108. L-Histidinol:NAD+ oxidoreductase (MNXR2968_i), EC 1.1.1.23
   3 H(+) + 2 NADH(2-) + L-histidine zwitterion <=> L-histidinol(1+) + H2O + 2 NAD(+)  (intracellular)
   Genes: ROP_07570 or MetaCyc_GH0Q_762_MONOMER or MetaCyc_GH0Q_4509_MONOMER

109. MNXR64144_i, EC 1.2.1.-
   H2O + fatty aldehyde + NAD(+) <=> 2 H(+) + NADH(2-) + a 2,3,4-saturated fatty acid  (intracellular)
   Genes: MetaCyc_GH0Q_2250_MONOMER or MetaCyc_GH0Q_2362_MONOMER or MetaCyc_GH0Q_2581_MONOMER or MetaCyc_GH0Q_2835_MONOMER or MetaCyc_GH0Q_3101_MONOMER or MetaCyc_GH0Q_3137_MONOMER or MetaCyc_GH0Q_6185_MONOMER or MetaCyc_GH0Q_7231_MONOMER or MetaCyc_GH0Q_7250_MONOMER or MetaCyc_GH0Q_7711_MONOMER

110. MNXR64197_i, EC 3.1.2.2
   H2O + a 2,3,4-saturated fatty acyl CoA <=> H(+) + CoA + a 2,3,4-saturated fatty acid  (intracellular)

111. MNXR61858_i, EC 6.2.1.3
   diphosphate(3-) + AMP + a 2,3,4-saturated fatty acyl CoA <=> CoA + ATP + a 2,3,4-saturated fatty acid  (intracellular)
   Genes: MetaCyc_GH0Q_7996_MONOMER or MetaCyc_GH0Q_8025_MONOMER or MetaCyc_GH0Q_8038_MONOMER or MetaCyc_GH0Q_8070_MONOMER or MetaCyc_GH0Q_7709_MONOMER or MetaCyc_GH0Q_649_MONOMER or MetaCyc_GH0Q_683_MONOMER or MetaCyc_GH0Q_1232_MONOMER or MetaCyc_GH0Q_1309_MONOMER or MetaCyc_GH0Q_1794_MONOMER or MetaCyc_GH0Q_1817_MONOMER or MetaCyc_GH0Q_2022_MONOMER or MetaCyc_GH0Q_2043_MONOMER or MetaCyc_GH0Q_2271_MONOMER or MetaCyc_GH0Q_2388_MONOMER or MetaCyc_GH0Q_2390_MONOMER or MetaCyc_GH0Q_2407_MONOMER or MetaCyc_GH0Q_2424_MONOMER or MetaCyc_GH0Q_2475_MONOMER or MetaCyc_GH0Q_2514_MONOMER or MetaCyc_GH0Q_2516_MONOMER or MetaCyc_GH0Q_2520_MONOMER or MetaCyc_GH0Q_2538_MONOMER or MetaCyc_GH0Q_3000_MONOMER or MetaCyc_GH0Q_3058_MONOMER or MetaCyc_GH0Q_3151_MONOMER or MetaCyc_GH0Q_3438_MONOMER or MetaCyc_GH0Q_3777_MONOMER or MetaCyc_GH0Q_3844_MONOMER or MetaCyc_GH0Q_3860_MONOMER or MetaCyc_GH0Q_3864_MONOMER or MetaCyc_GH0Q_3970_MONOMER or MetaCyc_GH0Q_4578_MONOMER or MetaCyc_GH0Q_4612_MONOMER or MetaCyc_GH0Q_4632_MONOMER or MetaCyc_GH0Q_4633_MONOMER or MetaCyc_GH0Q_4634_MONOMER or MetaCyc_GH0Q_4719_MONOMER or MetaCyc_GH0Q_5626_MONOMER or MetaCyc_GH0Q_5806_MONOMER or MetaCyc_GH0Q_5826_MONOMER or MetaCyc_GH0Q_5928_MONOMER or MetaCyc_GH0Q_6062_MONOMER or MetaCyc_GH0Q_6073_MONOMER or MetaCyc_GH0Q_6131_MONOMER or MetaCyc_GH0Q_6151_MONOMER or MetaCyc_GH0Q_6218_MONOMER or MetaCyc_GH0Q_6500_MONOMER or MetaCyc_GH0Q_7067_MONOMER or MetaCyc_GH0Q_7068_MONOMER or MetaCyc_GH0Q_7196_MONOMER or MetaCyc_GH0Q_7229_MONOMER or MetaCyc_GH0Q_7268_MONOMER or MetaCyc_GH0Q_854_MONOMER or MetaCyc_GH0Q_1599_MONOMER or MetaCyc_GH0Q_3592_MONOMER or MetaCyc_GH0Q_3659_MONOMER or MetaCyc_GH0Q_4812_MONOMER or MetaCyc_GH0Q_4826_MONOMER or MetaCyc_GH0Q_4828_MONOMER or MetaCyc_GH0Q_5930_MONOMER or MetaCyc_GH0Q_6139_MONOMER

112. MNXR24001_i, EC 1.2.1.3
   H2O + NAD(+) + 3-dimethylsulfoniopropionaldehyde <=> 2 H(+) + NADH(2-) + S,S-dimethyl-beta-propiothetin  (intracellular)
   Genes: MetaCyc_GH0Q_2250_MONOMER or MetaCyc_GH0Q_2362_MONOMER or MetaCyc_GH0Q_2581_MONOMER or MetaCyc_GH0Q_2835_MONOMER or MetaCyc_GH0Q_3101_MONOMER or MetaCyc_GH0Q_3137_MONOMER or MetaCyc_GH0Q_6185_MONOMER or MetaCyc_GH0Q_7231_MONOMER or MetaCyc_GH0Q_7250_MONOMER or MetaCyc_GH0Q_7711_MONOMER

113. MNXR22555_i, EC 1.2.1.3
   H2O + D-glyceraldehyde 3-phosphate + NAD(+) <=> 2 H(+) + NADH(2-) + 3-phospho-D-glycerate  (intracellular)
   Genes: MetaCyc_GH0Q_2250_MONOMER or MetaCyc_GH0Q_2362_MONOMER or MetaCyc_GH0Q_2581_MONOMER or MetaCyc_GH0Q_2835_MONOMER or MetaCyc_GH0Q_3101_MONOMER or MetaCyc_GH0Q_3137_MONOMER or MetaCyc_GH0Q_6185_MONOMER or MetaCyc_GH0Q_7231_MONOMER or MetaCyc_GH0Q_7250_MONOMER or MetaCyc_GH0Q_7711_MONOMER

114. MNXR58968_i, EC 2.4.1.-, 2.4.1.266
   H(+) + 2-O-(alpha-D-glucopyranosyl)-3-O-phospho-D-glycerate + UDP <=> 3-phospho-D-glycerate + UDP-D-glucose(2-)  (intracellular)
   Genes: MetaCyc_GH0Q_6075_MONOMER

115. MNXR36657_i, EC 2.4.1.266
   H(+) + 2-O-(alpha-D-glucopyranosyl)-3-O-phospho-D-glycerate + ribonucleoside diphosphate <=> 3-phospho-D-glycerate + an NDP-α-D-glucose  (intracellular)
   Genes: MetaCyc_GH0Q_6075_MONOMER

116. MNXR62414_i, EC 1.2.1.3
   2 H(+) + NADH(2-) + (2-trans-6-trans)-farnesoate <=> (2E,6E)-farnesal + H2O + NAD(+)  (intracellular)
   Genes: MetaCyc_GH0Q_2250_MONOMER or MetaCyc_GH0Q_2362_MONOMER or MetaCyc_GH0Q_2581_MONOMER or MetaCyc_GH0Q_2835_MONOMER or MetaCyc_GH0Q_3101_MONOMER or MetaCyc_GH0Q_3137_MONOMER or MetaCyc_GH0Q_6185_MONOMER or MetaCyc_GH0Q_7231_MONOMER or MetaCyc_GH0Q_7250_MONOMER or MetaCyc_GH0Q_7711_MONOMER